Organism: Nitrosomonas ureae. Proteins placed by automatic annotation (unreviewed entries).

Sub-pathway: L-seryl-tRNA(Sec) from L-serine and tRNA(Sec)
Step 1 of 1: serine--tRNA ligase (EC 6.1.1.11). Genes: serS (SAMN05216406_1176, A0A1H2F1E2)
  tRNA(Ser) + L-serine + ATP = L-seryl-tRNA(Ser) + AMP + diphosphate + H(+) [RHEA:12292]
  tRNA(Sec) + L-serine + ATP = L-seryl-tRNA(Sec) + AMP + diphosphate + H(+) [RHEA:42580]

Pathway: selenocysteinyl-tRNA(Sec) biosynthesis (aminoacyl-trna biosynthesis) in Nitrosomonas ureae.
